# phenindione pharmacodynamics pathway

Organism: Heterocephalus glaber
Source: Rat Genome Database Pathway Ontology annotations
Evidence codes: ISO sequence orthology

The pathway of phenindione-target interaction and of the biochemical or physiological responses to drug. Phenindione is used as anticoagulant that antagonizes the vitamin K dependent clotting pathway. Genetic variations can cause differences in the response of the organism to the drug.

Genes annotated directly: ISO from SMPDB (20):
Col1a1, Ggcx, F13a1, F11, Vkorc1, Plg, F12, F10, F8, Fgg, Klkb1, F7, F13b, Fgb, F5, F3, Plat, F2, Fga, F9

Identifier: PW:0002494
Parent terms: is a phenindione drug pathway
